EMBL GEMs Mucinivorans hirudinis: NAD Metabolism
Organism: Mucinivorans hirudinis
6 reactions and 3 genes.
The model file names no subsystems; reactions are grouped by the subsystem or pathway that their identifiers have in BiGG, VMH, KEGG or MetaCyc, so a group may be only a fragment of its pathway.

1. Nicotinate-mononucleotide adenylyltransferase (NADS2), EC 6.3.5.1
   ATP + Deamino-NAD+ + L-Glutamine + H2O -> AMP + L-Glutamate + H+ + Nicotinamide adenine dinucleotide + Diphosphate  (cytosol)
   Genes: WP_038656789.1

2. Nicotinamide ribonucleotide phosphohydrolase (NMNHYD), EC 3.1.3.5
   H2O + NMN -> Phosphate + N Ribosylnicotinamide C11H15N2O5  (cytosol)
   Genes: WP_038657890.1

3. Purine nucleoside phosphorylase (PNP), EC 2.4.2.1
   Phosphate + N Ribosylnicotinamide C11H15N2O5 <-> H+ + Nicotinamide + Alpha-D-Ribose 1-phosphate  (cytosol)
   Genes: WP_038654795.1

4. Nucleotide phosphatase (NP1), EC 2.4.2.1
   H+ + Nicotinate + Alpha-D-Ribose 1-phosphate -> Phosphate + Nicotinate D-ribonucleoside  (cytosol)
   Genes: WP_038654795.1

5. Nicotinate D-ribonucleotide synthase (ATP) (NICRNS), EC 2.7.1.173
   ATP + Nicotinate D-ribonucleoside -> ADP + H+ + Nicotinate D-ribonucleotide  (cytosol)

6. 5'-nucleotidase (NT5C), EC 3.1.3.5
   H2O + Nicotinate D-ribonucleotide -> Phosphate + Nicotinate D-ribonucleoside  (cytosol)
   Genes: WP_038657890.1